Regulon: AT5G04760 targets
Species: Arabidopsis thaliana
Database: PlantRegMap
Family: MYB
Product: Duplicated homeodomain-like superfamily protein
Method: promoter scan with the factor's binding motif, no further support

Genes with the motif in their promoter (163):
SSR16, AT5G35375, SYP122, CP12-1, CENP-C, CSLA14, XCP2, AT2G09838, emb1417, AT2G36950, MIR845a, BPM4, CYCA3;3, SCAR4, AT1G78750, AT5G39150, SPL13B, AT5G06890, LNO1, DL3, AT4G06639, AT4G08790, AT2G17340, HVA22G, iqd17,
AT3G19663, AT1G11220, AT1G80570, SKIP1, AT3G24517, AT3G17998, AT1G45000, AT5G39180, AT3G19240, MIR156b, AT5G16650, AT1G28400, AT4G27450, AT3G19230, MES5, FIB, LIP2, AT5G44080, AT1G01180, EMB2453, AT3G48131, AT1G80630, AT5G22355, SCRL5, MEE27,
AT3G14170, SCO2, MYB104, AT3G32280, TRO, PPT1, AT1G74370, PAB8, HLECRK, NRPE5, ELP2, AT3G18282, AT3G45252, GSTU5, AT1G06070, AT2G36680, AOC2, AT5G49530, AT1G05085, AT1G59800, AT4G30970, PDE334, AT3G28990, OTS2, AT3G31430,
AT3G17675, AT5G17160, ATTRX4, AT3G59695, AT1G52100, AAE7, WIP3, AT1G28500, AT5G64270, AT1G63610, AT2G12557, AT3G11745, AT1G08670, AT4G39600, AT2G21237, GPRI1, LCR61, LQY1, ELM1, ECIP1, AT1G21610, PUR2, ATU2AF65A, AT3G19235, FER,
AT1G19740, AT5G35170, AT1G27070, AT5G48760, RAD54, SCPL13, AT3G51510, AT5G28052, AT5G58090, XPL1, AT5G63460, AT2G04340, AT1G48780, AT3G19660, AT1G53035, AT5G65950, AT5G47020, AT1G24250, PI4K GAMMA 4, AT1G47670, AT5G18340, AT3G28950, ATG2, AT3G04020, AT4G39830,
AT3G08920, NFS1, AT1G27385, AT4G26365, AT1G61165, SPL13A, AT5G16410, AT3G08910, AT1G64150, AT4G30410, AT4G21192, AT4G30975, AT4G13630, SAE1B, AT2G23230, WOX11, AT2G07280, IQD3, AT2G47390, ATG8E, AT5G15550, AT5G49870, AT2G06002, AT2G02795, AT5G58100,
ACX3, AT1G49650, SNG1, FWA, AT3G19480, XXT5, AT1G28040, AT1G78450, AT1G62290, AT5G10980, AT3G57072, AT1G14200, AT2G41470
